Clusters of the STRING functional association network
Organism: Sclerotinia sclerotiorum 1980 UF-70
Each line gives the genes, then the name.

SS1G_05434, SS1G_07173, SS1G_14105, SS1G_14158, SS1G_14160 -> SRR1 domain, and Auxiliary Activity family 9
SS1G_02883, SS1G_03190, SS1G_03402, SS1G_07910, SS1G_08382, SS1G_11960, SS1G_13269 -> Alternative NADH dehydrogenase, and Phosphoglycolate phosphatase-like, domain 2
SS1G_00024, SS1G_00282, mmm1, SS1G_00526, SS1G_00553, SS1G_01185, SS1G_02199, SS1G_02835, SS1G_03476, SS1G_04243, SS1G_04368, SS1G_04622, SS1G_04735, SS1G_05358, SS1G_05440, SS1G_05835, SS1G_05940, SS1G_06090, mdm12, SS1G_06312, SS1G_06487, SS1G_06824, SS1G_07187, SS1G_07323, SS1G_07433, SS1G_07866, SS1G_08022, SS1G_08487, SS1G_08980, SS1G_09088, SS1G_09209, mdm34, SS1G_09686, SS1G_09744, SS1G_09908, SS1G_10049, SS1G_10224, SS1G_10521, SS1G_10651, SS1G_11154, mdm10, SS1G_11502, SS1G_11679, SS1G_12271, SS1G_12298, SS1G_12349, SS1G_12756, SS1G_12985, SS1G_13260, SS1G_13459, SS1G_13574, SS1G_13702, SS1G_14475 -> Protein localization to mitochondrion, and Mitochondrial calcium ion transport
SS1G_00024, SS1G_00282, mmm1, SS1G_00526, SS1G_01185, SS1G_02199, SS1G_03476, SS1G_04368, SS1G_04622, SS1G_05358, SS1G_05440, SS1G_05835, mdm12, SS1G_06312, SS1G_06487, SS1G_07187, SS1G_07323, SS1G_08487, SS1G_09088, SS1G_09209, mdm34, SS1G_09744, SS1G_10049, SS1G_10224, SS1G_10651, mdm10, SS1G_11679, SS1G_12298, SS1G_12349, SS1G_12756, SS1G_12985, SS1G_13260, SS1G_13574, SS1G_13702, SS1G_14475 -> Protein targeting to mitochondrion, and Tim10-like
SS1G_00024, SS1G_01185, SS1G_04622, SS1G_05358, SS1G_05835, SS1G_06312, SS1G_06487, SS1G_07187, SS1G_09744, SS1G_10049, SS1G_11679, SS1G_12298, SS1G_12349, SS1G_12756, SS1G_13574, SS1G_13702, SS1G_14475 -> TIM23 mitochondrial import inner membrane translocase complex, and Tim10-like
SS1G_04622, SS1G_07187, SS1G_11679, SS1G_12298, SS1G_13702, SS1G_14475 -> TIM23 mitochondrial import inner membrane translocase complex
SS1G_01185, SS1G_05835, SS1G_06312, SS1G_10049, SS1G_12349 -> TIM22 mitochondrial import inner membrane insertion complex, and Tim10-like
SS1G_00282, mmm1, SS1G_00526, SS1G_02199, SS1G_03476, SS1G_04368, SS1G_05440, mdm12, SS1G_07323, SS1G_08487, SS1G_09088, mdm34, SS1G_10224, SS1G_10651, mdm10, SS1G_12985 -> Outer mitochondrial membrane protein complex, and Pore complex
SS1G_00282, SS1G_00526, SS1G_02199, SS1G_04368, SS1G_05440, SS1G_08487, SS1G_09088, SS1G_10224, SS1G_10651, mdm10, SS1G_12985 -> Mitochondrial outer membrane translocase complex, and Miro GTPase Cycle
SS1G_00282, SS1G_05440, SS1G_08487, SS1G_09088, SS1G_10651 -> Pore complex, and Mitochondrion targeting sequence binding
SS1G_03392, SS1G_09972, SS1G_10653, SS1G_13121, SS1G_13185 -> Protein initiator methionine removal, and Creatinase/Prolidase N-terminal domain
SS1G_00553, SS1G_02835, SS1G_04735, SS1G_05940, SS1G_06090, SS1G_06824, SS1G_07866, SS1G_08022, SS1G_08980, SS1G_09686, SS1G_09908, SS1G_10521, SS1G_11154, SS1G_11502, SS1G_13459 -> Mitochondrial calcium ion transport, and Protein insertion into membrane from inner side
SS1G_00553, SS1G_04735, SS1G_05940, SS1G_06090, SS1G_06824, SS1G_08980, SS1G_09908, SS1G_10521, SS1G_11502, SS1G_13459 -> Mitochondrial calcium ion transport, and Band 7 domain
SS1G_00553, SS1G_04735, SS1G_06090, SS1G_09908, SS1G_10521 -> Mitochondrial calcium ion transport
SS1G_00079, SS1G_00886, SS1G_01718, SS1G_02124, SS1G_02572, SS1G_03320, SS1G_03632, SS1G_04105, SS1G_04285, SS1G_05920, SS1G_06444, SS1G_06630, SS1G_10938, SS1G_11135, SS1G_12817, rcf1, SS1G_13163, SS1G_13177, SS1G_14353 -> Mixed, incl. Respiratory chain complex IV assembly, and Erv1 / Alr family
SS1G_00079, SS1G_01718, SS1G_03320, SS1G_03632, SS1G_04285, SS1G_05920, SS1G_06630, SS1G_11135, SS1G_12817, SS1G_13163 -> Mixed, incl. Erv1 / Alr family, and Cysteine alpha-hairpin motif superfamily
SS1G_03320, SS1G_03632, SS1G_11135, SS1G_12817, SS1G_13163 -> Erv1 / Alr family, and CHCH domain
SS1G_00079, SS1G_01718, SS1G_04285, SS1G_05920, SS1G_06630 -> Cysteine alpha-hairpin motif superfamily, and Cytochrome c oxidase biogenesis protein Cmc1 like
SS1G_02124, SS1G_02572, SS1G_04105, SS1G_13177, SS1G_14353 -> Mixed, incl. Surfeit locus 1/4, and Heme a metabolic process
SS1G_00345, SS1G_05525, SS1G_06689, atp23, SS1G_12802 -> Proton-transporting ATP synthase complex assembly
SS1G_00004, SS1G_00122, SS1G_00139, SS1G_00938, NAR1, SS1G_01431, CFD1, SS1G_01846, SS1G_01991, SS1G_02309, SS1G_02310, yae1, TAH18, SS1G_02848, SS1G_03215, SS1G_03367, SS1G_03493, SS1G_03684, SS1G_03767, SS1G_04032, SS1G_04268, SS1G_04269, SS1G_04313, SS1G_04314, SS1G_04494, SS1G_04709, SS1G_06388, SS1G_06606, SS1G_06943, SS1G_07640, SS1G_07750, SS1G_07923, SS1G_08103, SS1G_08507, SS1G_08519, NBP35, cnxH, SS1G_09445, SS1G_09820, SS1G_10144, SS1G_10507, SS1G_10527, SS1G_10545, dre2, SS1G_10625, SS1G_10732, cia1, SS1G_12155, SS1G_12226, SS1G_11850, SS1G_12600, SS1G_13611, SS1G_14260, SS1G_14302, SS1G_14364 -> Mixed, incl. Iron-sulfur cluster assembly, and Prosthetic group metabolic process
SS1G_00004, SS1G_00122, SS1G_00139, SS1G_00938, NAR1, SS1G_01431, CFD1, SS1G_01846, SS1G_02309, SS1G_02310, yae1, TAH18, SS1G_02848, SS1G_03215, SS1G_03367, SS1G_03493, SS1G_03684, SS1G_03767, SS1G_04268, SS1G_04269, SS1G_04313, SS1G_04314, SS1G_04709, SS1G_06388, SS1G_06606, SS1G_06943, SS1G_07640, SS1G_07750, SS1G_07923, SS1G_08507, SS1G_08519, NBP35, cnxH, SS1G_09445, SS1G_09820, SS1G_10507, SS1G_10527, SS1G_10545, dre2, SS1G_10625, SS1G_10732, cia1, SS1G_12155, SS1G_12226, SS1G_11850, SS1G_13611, SS1G_14302, SS1G_14364 -> Iron-sulfur cluster assembly, and Prosthetic group metabolic process
SS1G_00004, SS1G_00122, SS1G_00938, NAR1, SS1G_01431, CFD1, SS1G_01846, SS1G_02309, SS1G_02310, yae1, TAH18, SS1G_03367, SS1G_03493, SS1G_03684, SS1G_03767, SS1G_04313, SS1G_04314, SS1G_04709, SS1G_06388, SS1G_07640, SS1G_07750, SS1G_08519, NBP35, SS1G_09445, SS1G_10507, SS1G_10527, SS1G_10545, dre2, SS1G_10625, SS1G_10732, cia1, SS1G_12155, SS1G_11850, SS1G_14302, SS1G_14364 -> Iron-sulfur cluster assembly, and Protein maturation by iron-sulfur cluster transfer
SS1G_00004, SS1G_00938, SS1G_01431, SS1G_01846, SS1G_03367, SS1G_03493, SS1G_03684, SS1G_03767, SS1G_04313, SS1G_04314, SS1G_04709, SS1G_06388, SS1G_07640, SS1G_08519, SS1G_09445, SS1G_10507, SS1G_10527, SS1G_10545, SS1G_10732, SS1G_11850, SS1G_14302, SS1G_14364 -> Mitochondrial iron-sulfur cluster biogenesis, and BolA protein
SS1G_00004, SS1G_00938, SS1G_01431, SS1G_01846, SS1G_03367, SS1G_03493, SS1G_03684, SS1G_03767, SS1G_04313, SS1G_04314, SS1G_08519, SS1G_09445, SS1G_10507, SS1G_10527, SS1G_10732, SS1G_14302, SS1G_14364 -> Mitochondrial iron-sulfur cluster biogenesis, and Ergothioneine metabolic process
SS1G_00004, SS1G_00938, SS1G_01431, SS1G_01846, SS1G_03493, SS1G_03767, SS1G_04313, SS1G_04314, SS1G_10507, SS1G_10527, SS1G_10732, SS1G_14302 -> Mitochondrial iron-sulfur cluster biogenesis, and Fe-S cluster assembly domain superfamily
SS1G_00938, SS1G_03767, SS1G_04314, SS1G_10527, SS1G_10732 -> Mitochondrial iron-sulfur cluster biogenesis
nip1, SS1G_00108, SS1G_00297, SS1G_00382, SS1G_00570, SS1G_00613, SS1G_01190, SS1G_01847, SS1G_01992, SS1G_02272, SS1G_03124, SS1G_03588, SS1G_03661, tif34, SS1G_03993, SS1G_03994, HCR1, tif1, SS1G_04707, prt1, SS1G_06584, SS1G_06617, SS1G_07508, SS1G_08075, SS1G_08148, SS1G_08344, SS1G_08436, SS1G_08691, tif35, SS1G_10408, SS1G_10541, SS1G_10816, SS1G_10997, SS1G_11813, int6, TIF32, SS1G_12843, SS1G_12891, SS1G_13048, SS1G_13564, SS1G_13938 -> Translation initiation factor activity
SS1G_04709, SS1G_06388, SS1G_07640, SS1G_10545, SS1G_11850 -> BolA protein, and Glutaredoxin, PICOT-like
nip1, SS1G_00108, SS1G_00297, SS1G_00382, SS1G_00570, SS1G_01190, SS1G_01992, SS1G_03124, SS1G_03588, SS1G_03661, tif34, SS1G_03993, SS1G_03994, HCR1, tif1, SS1G_04707, prt1, SS1G_08148, SS1G_08344, SS1G_08436, SS1G_08691, tif35, SS1G_10408, SS1G_10541, SS1G_10816, SS1G_10997, SS1G_11813, int6, TIF32, SS1G_12843, SS1G_12891, SS1G_13048, SS1G_13564, SS1G_13938 -> Translation initiation factor activity
SS1G_00122, NAR1, CFD1, yae1, TAH18, SS1G_07750, NBP35, dre2, SS1G_10625, cia1, SS1G_12155 -> Iron-sulfur cluster assembly
NAR1, TAH18, SS1G_07750, dre2, cia1, SS1G_12155 -> CIA complex, and Fe-S cluster assembly domain superfamily
nip1, SS1G_00108, SS1G_00297, SS1G_00570, SS1G_01190, SS1G_01992, SS1G_03124, tif34, SS1G_03993, SS1G_03994, HCR1, tif1, SS1G_04707, prt1, SS1G_08148, SS1G_08436, SS1G_08691, tif35, SS1G_10816, SS1G_10997, int6, TIF32, SS1G_12891, SS1G_13564, SS1G_13938 -> Formation of cytoplasmic translation initiation complex, and Ribosomal small subunit binding
nip1, SS1G_00570, SS1G_01190, tif34, SS1G_03994, HCR1, prt1, SS1G_08148, SS1G_08436, tif35, SS1G_10816, SS1G_10997, int6, TIF32, SS1G_12891, SS1G_13564, SS1G_13938 -> Formation of cytoplasmic translation initiation complex
SS1G_02848, SS1G_04268, SS1G_04269, SS1G_06943, SS1G_08507, cnxH -> Prosthetic group metabolic process
SS1G_01991, SS1G_04494, SS1G_08103, SS1G_10144, SS1G_14260 -> Respiratory chain complex II assembly, and Flavocytochrome c
nip1, SS1G_00570, SS1G_01190, tif34, HCR1, prt1, tif35, SS1G_10816, int6, TIF32, SS1G_12891, SS1G_13938 -> Eukaryotic translation initiation factor 3 complex
SS1G_00478, SS1G_01227, SS1G_01228, SS1G_01728, SS1G_02085, SS1G_02086, SS1G_02380, SS1G_02536, SS1G_02801, SS1G_03863, SS1G_04136, SS1G_04956, SS1G_06430, SS1G_06890, SS1G_07533, SS1G_07660, SS1G_07777, SS1G_07829, SS1G_08377, SS1G_08847, SS1G_09157, SS1G_09674, SS1G_10294, SS1G_10825, SS1G_11510, SS1G_11699, SS1G_14109 -> Mixed, incl. Putative amidoligase enzyme, and SMN complex
SS1G_00478, SS1G_01227, SS1G_01228, SS1G_02085, SS1G_02086, SS1G_02380, SS1G_02536, SS1G_02801, SS1G_03863, SS1G_04956, SS1G_06890, SS1G_07533, SS1G_07660, SS1G_08377, SS1G_08847, SS1G_09157, SS1G_09674, SS1G_10294, SS1G_10825, SS1G_11510, SS1G_11699, SS1G_14109 -> Mixed, incl. Putative amidoligase enzyme, and SMN complex
SS1G_01190, HCR1, tif35, SS1G_10816, int6, TIF32, SS1G_13938 -> Eukaryotic translation initiation factor 3 complex
